Oxidative phosphorylation - Limimaricola variabilis
KEGG pathway lvr00190
Organism: Limimaricola variabilis (Prokaryotes > Bacteria > Alphaproteobacteria > Limimaricola)
The steps and any description are KEGG's general ones. This genome's genes are matched to them by orthology.
Class: Metabolism > Energy metabolism

Reactions:
  Succinate + Quinone => Fumarate + Hydroquinone. Quinone + Succinate <=> Hydroquinone + Fumarate (R02164, EC 1.3.5.1). Catalysed by succinate dehydrogenase flavoprotein subunit: sdhA (T8T21_09420); succinate dehydrogenase iron-sulfur subunit: T8T21_09410; succinate dehydrogenase cytochrome b subunit: sdhC (T8T21_09430); succinate dehydrogenase membrane anchor subunit: sdhD (T8T21_09425).
  Ubiquinone + NADH + H+ => Ubiquinol + NAD+. Ubiquinone + NADH + H+ + 4 H+ <=> Ubiquinol + NAD+ + 4 H+ (R11945, EC 7.1.1.2). Catalysed by NADH-quinone oxidoreductase subunit A: T8T21_06390; NADH-quinone oxidoreductase subunit B: T8T21_06385; NADH-quinone oxidoreductase subunit C: T8T21_06380; NADH-quinone oxidoreductase subunit D: T8T21_06375; NADH-quinone oxidoreductase subunit E: nuoE (T8T21_06365); NADH-quinone oxidoreductase subunit F: nuoF (T8T21_06350); NADH-quinone oxidoreductase subunit G: nuoG (T8T21_06330); NADH-quinone oxidoreductase subunit H: nuoH (T8T21_06320); NADH-quinone oxidoreductase subunit I: nuoI (T8T21_06315); NADH-quinone oxidoreductase subunit J: T8T21_06305; NADH-quinone oxidoreductase subunit K: nuoK (T8T21_06300); NADH-quinone oxidoreductase subunit L: nuoL (T8T21_06295); NADH-quinone oxidoreductase subunit M: T8T21_06290; NADH-quinone oxidoreductase subunit N: nuoN (T8T21_06285).

Other genes on the map:
  petA (T8T21_10600): ubiquinol-cytochrome c reductase iron-sulfur subunit [K00411; EC 7.1.1.8]
  T8T21_10605: cytochrome b N-terminal domain-containing protein [K00412]
  T8T21_10610: cytochrome c1 [K00413]
  cyoE (T8T21_07050): heme o synthase [K02257; EC 2.5.1.141]
  T8T21_07035: cytochrome c oxidase subunit 3 [K02276; EC 7.1.1.9]
  T8T21_18700: heme-copper oxidase subunit III family protein [K02276; EC 7.1.1.9]
  T8T21_18705: cytochrome c oxidase subunit 3 [K02276; EC 7.1.1.9]
  ctaD (T8T21_07390): cytochrome c oxidase subunit I [K02274; EC 7.1.1.9]
  T8T21_18710: cbb3-type cytochrome c oxidase subunit I [K02274; EC 7.1.1.9]
  ctaD (T8T21_01380): cytochrome c oxidase subunit I [K02274, K15408; EC 7.1.1.9, 7.1.1.9]
  ctaD (T8T21_17210): cytochrome c oxidase subunit I [K15408; EC 7.1.1.9]
  ctaD (T8T21_02215): cytochrome c oxidase subunit I [K15408; EC 7.1.1.9]
  coxB (T8T21_07055): cytochrome c oxidase subunit II [K02275; EC 7.1.1.9]
  T8T21_18715: cytochrome c oxidase subunit II [K02275; EC 7.1.1.9]
  T8T21_01375: c-type cytochrome [K02275; EC 7.1.1.9]
  T8T21_07040: cytochrome c oxidase assembly protein [K02258]
  T8T21_04770: COX15/CtaA family protein [K02259; EC 1.17.99.9]
  ccoN (T8T21_17535): cytochrome-c oxidase, cbb3-type subunit I [K00404; EC 7.1.1.9]
  ccoO (T8T21_17530): cytochrome-c oxidase, cbb3-type subunit II [K00405]
  T8T21_17525: cbb3-type cytochrome c oxidase subunit 3 [K00407]
  ccoP (T8T21_17520): cytochrome-c oxidase, cbb3-type subunit III [K00406]
  T8T21_17215: cytochrome B [K02826; EC 7.1.1.5]
  T8T21_02220: cytochrome B [K02826; EC 7.1.1.5]
  T8T21_06155: cytochrome ubiquinol oxidase subunit I [K00425; EC 7.1.1.7]
  cydB (T8T21_06150): cytochrome d ubiquinol oxidase subunit II [K00426; EC 7.1.1.7]
  T8T21_11745: c-type cytochrome [K08738]
  T8T21_13420: cytochrome c family protein [K08738]
  T8T21_17865: c-type cytochrome [K08738]
  atpA (T8T21_13595): F0F1 ATP synthase subunit alpha [K02111; EC 7.1.2.2, 7.2.2.1]
  atpD (T8T21_13605): F0F1 ATP synthase subunit beta [K02112; EC 7.1.2.2, 7.2.2.1]
  T8T21_13600: F0F1 ATP synthase subunit gamma [K02115]
  T8T21_13590: F0F1 ATP synthase subunit delta [K02113]
  T8T21_13610: F0F1 ATP synthase subunit epsilon [K02114]
  T8T21_09760: F0F1 ATP synthase subunit A [K02108]
  T8T21_09745: F0F1 ATP synthase subunit B [K02109]
  T8T21_09750: F0F1 ATP synthase subunit B' [K02109]
  T8T21_09755: F0F1 ATP synthase subunit C [K02110]
  T8T21_13800: manganese-dependent inorganic pyrophosphatase [K15986; EC 3.6.1.1]
  T8T21_07780: RNA degradosome polyphosphate kinase [K00937; EC 2.7.4.1]
  ppk2 (T8T21_03680): polyphosphate kinase 2 [K22468; EC 2.7.4.34]

Modules complete in this genome:
  Cytochrome c oxidase, cbb3-type (M00156)
  NADH:quinone oxidoreductase, prokaryotes (M00144)
  Succinate dehydrogenase, prokaryotes (M00149)
  Cytochrome bc1 complex respiratory unit (M00151)
  Cytochrome c oxidase, prokaryotes (M00155)
  F-type ATPase, prokaryotes and chloroplasts (M00157)
